7-cyano-7-deazaguanine biosynthesis in Lutibacter oricola

Class: Purine metabolism. Proteins placed by automatic annotation (unreviewed entries).

Member: 6-carboxytetrahydropterin synthase (EC 4.1.2.50). Genes: SAMN05444411_10456 (A0A1H3A9I4), SAMN05444411_10787 (A0A1H3D995), SAMN05444411_110108 (A0A1H3F3F6)
  7,8-dihydroneopterin 3'-triphosphate + H2O = 6-carboxy-5,6,7,8-tetrahydropterin + triphosphate + acetaldehyde + 2 H(+) [RHEA:27966]
Member: 7-carboxy-7-deazaguanine synthase (EC 4.3.99.3). Genes: queE (SAMN05444411_1105, A0A1H3ERY3)
  6-carboxy-5,6,7,8-tetrahydropterin + H(+) = 7-carboxy-7-carbaguanine + NH4(+) [RHEA:27974]
